(R)-mevalonate degradation in Paenimyroides marinum

Class: Metabolic intermediate metabolism. Proteins placed by automatic annotation (unreviewed entries).

Sub-pathway: (S)-3-hydroxy-3-methylglutaryl-CoA from (R)-mevalonate
Step 1 of 1: hydroxymethylglutaryl-CoA reductase (EC 1.1.1.88). Genes: SAMN02927937_02242 (A0A1H6M467)
  (R)-mevalonate + 2 NAD(+) + CoA = (3S)-3-hydroxy-3-methylglutaryl-CoA + 2 NADH + 2 H(+) [RHEA:14833]
